EMBL GEMs Jannaschia seosinensis CECT 7799: Cysteine Metabolism
Organism: Jannaschia seosinensis CECT 7799
10 reactions and 16 genes.
The model file names no subsystems; reactions are grouped by the subsystem or pathway that their identifiers have in BiGG, VMH, KEGG or MetaCyc, so a group may be only a fragment of its pathway.

1. Alanyl aminopeptidase (cys-gly) (AMPTASECG), EC 3.4.13.18
   Cys-Gly + H2O -> L-Cysteine + Glycine  (cytosol)
   Genes: WP_055662390.1 or WP_055663797.1 or WP_055664732.1

2. Cysteine synthase  Thiosulfate (AHSERL4), EC 2.5.1.47, 2.5.1.49, 4.2.99.8
   O-Acetyl-L-serine + Reduced thioredoxin + Thiosulfate <-> Acetate + L-Cysteine + H+ + Sulfite + Oxidized thioredoxin  (cytosol)

3. Sulfate adenyltransferase (SADT2), EC 2.7.7.4
   ATP + GTP + H2O + Sulfate -> Adenosine 5'-phosphosulfate + GDP + Phosphate + Diphosphate  (cytosol)
   Genes: WP_055662916.1

4. Adenylyl-sulfate kinase (ADSK), EC 2.7.1.25
   Adenosine 5'-phosphosulfate + ATP -> ADP + H+ + 3'-Phosphoadenylyl sulfate  (cytosol)
   Genes: WP_055664853.1

5. Phosphoadenylyl-sulfate reductase (thioredoxin) (PAPSR), EC 1.8.4.8
   3'-Phosphoadenylyl sulfate + Reduced thioredoxin -> 2 H+ + Adenosine 3',5'-bisphosphate + Sulfite + Oxidized thioredoxin  (cytosol)
   Genes: WP_055662516.1 or WP_055663084.1 or WP_055664694.1

6. 3',5'-bisphosphate nucleotidase (BPNT), EC 3.1.3.7
   H2O + Adenosine 3',5'-bisphosphate -> AMP + Phosphate  (cytosol)
   Genes: WP_055663233.1 or WP_055664008.1 or WP_055664345.1

7. Phosphoadenylyl-sulfate reductase (glutaredoxin) (PAPSR2), EC 1.8.4.8
   Glutaredoxin (reduced) + 3'-Phosphoadenylyl sulfate -> Glutaredoxin (oxidized) + 2 H+ + Adenosine 3',5'-bisphosphate + Sulfite  (cytosol)
   Genes: WP_055662303.1

8. Serine O-acetyltransferase (SERAT), EC 2.3.1.30
   Acetyl-CoA + L-Serine <-> O-Acetyl-L-serine + CoA  (cytosol)
   Genes: WP_083480681.1

9. Cysteine synthase (CYSS), EC 2.5.1.65
   O-Acetyl-L-serine + Hydrogen sulfide -> Acetate + L-Cysteine + H+  (cytosol)
   Genes: WP_055662888.1 or WP_055663309.1

10. O-acetyl-L-serine sulfhydrylase (SLCYSS), EC 2.5.1.47
   O-Acetyl-L-serine + Thiosulfate -> Acetate + S-Sulfo-L-cysteine  (cytosol)
   Genes: WP_055664653.1

Genes: WP_055664853.1, WP_055662390.1, WP_055663797.1, WP_055664732.1, WP_055663233.1, WP_055664008.1, WP_055664345.1, WP_055662888.1, WP_055663309.1, WP_055662516.1, WP_055663084.1, WP_055664694.1, WP_055662303.1, WP_055662916.1, WP_083480681.1, WP_055664653.1